Pathway: Ribosome - Bifidobacterium angulatum
KEGG pathway bang03010
Organism: Bifidobacterium angulatum (Prokaryotes > Bacteria > Actinomycetota > Bifidobacterium)
Projected from a reference pathway through KEGG orthologs, so not all of it need apply to this organism.
Class: Genetic Information Processing > Translation

Genes
  BBAG_1011: 30S ribosomal protein S1 [K02945]
  BBAG_0843: 30S ribosomal protein S2 [K02967]
  BBAG_1337: 30S ribosomal protein S3 [K02982]
  BBAG_0877: 30S ribosomal protein S4 [K02986]
  BBAG_1326: 30S ribosomal protein S5 [K02988]
  BBAG_0074: 30S ribosomal protein S6 [K02990]
  BBAG_0485: 30S ribosomal protein S7 [K02992]
  BBAG_1329: 30S ribosomal protein S8 [K02994]
  BBAG_1353: 30S ribosomal protein S9 [K02996]
  BBAG_1344: 30S ribosomal protein S10 [K02946]
  BBAG_1318: 30S ribosomal protein S11 [K02948]
  BBAG_0484: 30S ribosomal protein S12 [K02950]
  BBAG_1319: 30S ribosomal protein S13 [K02952]
  BBAG_1330: 30S ribosomal protein S14 [K02954]
  BBAG_0288: 30S ribosomal protein S15 [K02956]
  BBAG_0178: 30S ribosomal protein S16 [K02959]
  BBAG_1334: 30S ribosomal protein S17 [K02961]
  BBAG_0076: 30S ribosomal protein S18 [K02963]
  BBAG_1339: 30S ribosomal protein S19 [K02965]
  BBAG_0775: 30S ribosomal protein S20 [K02968]
  BBAG_0141: 50S ribosomal protein L1 [K02863]
  BBAG_1340: 50S ribosomal protein L2 [K02886]
  BBAG_1343: 50S ribosomal protein L3 [K02906]
  BBAG_1342: 50S ribosomal protein L4 [K02926]
  BBAG_1331: 50S ribosomal protein L5 [K02931]
  BBAG_1328: 50S ribosomal protein L6 [K02933]
  BBAG_0252: 50S ribosomal protein L7/L12 [K02935]
  BBAG_0077: 50S ribosomal protein L9 [K02939]
  BBAG_0251: 50S ribosomal protein L10 [K02864]
  BBAG_0140: 50S ribosomal protein L11 [K02867]
  BBAG_1354: 50S ribosomal protein L13 [K02871]
  BBAG_1333: 50S ribosomal protein L14 [K02874]
  BBAG_1324: 50S ribosomal protein L15 [K02876]
  BBAG_1336: 50S ribosomal protein L16 [K02878]
  BBAG_1316: 50S ribosomal protein L17 [K02879]
  BBAG_1327: 50S ribosomal protein L18 [K02881]
  BBAG_0204: 50S ribosomal protein L19 [K02884]
  BBAG_0569: 50S ribosomal protein L20 [K02887]
  BBAG_0132: 50S ribosomal protein L21 [K02888]
  BBAG_1338: 50S ribosomal protein L22 [K02890]
  BBAG_1341: 50S ribosomal protein L23 [K02892]
  BBAG_1332: 50S ribosomal protein L24 [K02895]
  BBAG_0772: 50S ribosomal protein L25 [K02897]
  BBAG_0133: 50S ribosomal protein L27 [K02899]
  BBAG_0170: 50S ribosomal protein L28 [K02902]
  BBAG_1335: 50S ribosomal protein L29 [K02904]
  BBAG_1325: 50S ribosomal protein L30 [K02907]
  BBAG_0345: 50S ribosomal protein L31 [K02909]
  BBAG_0191: 50S ribosomal protein L32 [K02911]
  BBAG_0261: 50S ribosomal protein L33 [K02913]
  BBAG_1585: 50S ribosomal protein L34 [K02914]
  BBAG_0568: 50S ribosomal protein L35 [K02916]
  BBAG_1320: 50S ribosomal protein L36 [K02919]
  BBAG_16SrRNA01: 16S ribosomal RNA [K01977]
  BBAG_16SrRNA02: 16S ribosomal RNA [K01977]
  BBAG_16SrRNA04: 16S ribosomal RNA [K01977]
  BBAG_16SrRNA03: 16S ribosomal RNA [K01977]
  BBAG_23SrRNA01: 23S ribosomal RNA [K01980]
  BBAG_23SrRNA02: 23S ribosomal RNA [K01980]
  BBAG_23SrRNA03: 23S ribosomal RNA [K01980]
  BBAG_23SrRNA04: 23S ribosomal RNA [K01980]
  BBAG_5SrRNA01: 5S ribosomal RNA [K01985]
  BBAG_5SrRNA02: 5S ribosomal RNA [K01985]
  BBAG_5SrRNA04: 5S ribosomal RNA [K01985]
  BBAG_5SrRNA03: 5S ribosomal RNA [K01985]
